Organism: Pseudidiomarina insulisalsae. Proteins placed by automatic annotation (unreviewed entries).

Sub-pathway: UDP from UMP (UMPK route)
Step 1 of 1: UMP kinase (EC 2.7.4.22). Genes: pyrH (CWI71_10330, A0A432YC38)
  UMP + ATP = UDP + ADP [RHEA:24400]

Sub-pathway: CTP from UDP
Step 2 of 2: CTP synthase (glutamine hydrolyzing) (EC 6.3.4.2). Genes: pyrG (CWI71_11315, A0A432YAB3)
  UTP + L-glutamine + ATP + H2O = CTP + L-glutamate + ADP + phosphate + 2 H(+) [RHEA:26426]
  UTP + NH4(+) + ATP = CTP + ADP + phosphate + 2 H(+) [RHEA:16597]
  L-glutamine + H2O = L-glutamate + NH4(+) [RHEA:15889]

Pathway: CTP biosynthesis via de novo pathway (pyrimidine metabolism) in Pseudidiomarina insulisalsae.
